(S)-3-hydroxy-3-methylglutaryl-CoA degradation in Vigna angularis var. angularis

Class: Metabolic intermediate metabolism. Proteins placed by automatic annotation (unreviewed entries).

Sub-pathway: acetoacetate from (S)-3-hydroxy-3-methylglutaryl-CoA
Step 1 of 1: hydroxymethylglutaryl-CoA lyase (EC 4.1.3.4). Genes: Vigan.03G049600 (VIGAN_03049600, A0A0S3RK32), Vigan.04G260800 (VIGAN_04260800, A0A0S3RX05), Vigan.05G257200 (VIGAN_05257200, A0A0S3S802)
  (3S)-3-hydroxy-3-methylglutaryl-CoA = acetoacetate + acetyl-CoA [RHEA:24404]
